Protein translocation > mitochondrion > inner mitochondrion membrane TIM translocation system > component Tim21
Elaeis guineensis, MapMan bin assignment (PLAZA 5.0)

Identifier: 23.2.3.6
Parent bin: Protein translocation > mitochondrion > inner mitochondrion membrane TIM translocation system

Genes assigned to this bin (2):
- p5.00_sc00011_p0178
- p5.00_sc00101_p0021
